Purine and Pyrimidine Biosynthesis in Cobetia marina JCM 21022
Subsystem of EMBL GEMs Cobetia marina JCM 21022, a genome-scale metabolic model of Cobetia marina JCM 21022. It holds 20 reactions and 21 genes.
The model file names no subsystems; reactions are grouped by the subsystem or pathway that their identifiers have in BiGG, VMH, KEGG or MetaCyc, so a group may be only a fragment of its pathway.

1. Adenylosuccinate synthase, EC 6.3.4.4
   L-Aspartate + GTP + IMP → N6-(1,2-Dicarboxyethyl)-AMP + GDP + 2 H+ + Phosphate  (cytosol)
   Genes: BFX80_RS12180 [WP_077372504_1]

2. Adenylsuccinate lyase, EC 4.3.2.2
   N6-(1,2-Dicarboxyethyl)-AMP ⇌ AMP + Fumarate  (cytosol)
   Genes: purB [WP_077375351_1]

3. Adenylosuccinate lyase, EC 4.3.2.2
   (S)-2-[5-Amino-1-(5-phospho-D-ribosyl)imidazole-4-carboxamido]succinate ⇌ 5-Amino-1-(5-Phospho-D-ribosyl)imidazole-4-carboxamide + Fumarate  (cytosol)
   Genes: purB [WP_077375351_1]

4. Phosphoribosylaminoimidazolecarboxamide formyltransferase, EC 2.1.2.3
   10-Formyltetrahydrofolate + 5-Amino-1-(5-Phospho-D-ribosyl)imidazole-4-carboxamide ⇌ 5-Formamido-1-(5-phospho-D-ribosyl)imidazole-4-carboxamide + 5,6,7,8-Tetrahydrofolate  (cytosol)
   Genes: purH [WP_084209168_1]

5. IMP cyclohydrolase, EC 3.5.4.10
   H2O + IMP ⇌ 5-Formamido-1-(5-phospho-D-ribosyl)imidazole-4-carboxamide  (cytosol)
   Genes: purH [WP_084209168_1]

6. Phosphoribosylglycinamide formyltransferase, EC 2.1.2.2
   10-Formyltetrahydrofolate + N1-(5-Phospho-D-ribosyl)glycinamide ⇌ N2-Formyl-N1-(5-phospho-D-ribosyl)glycinamide + H+ + 5,6,7,8-Tetrahydrofolate  (cytosol)
   Genes: purN [WP_084208222_1]

7. Phosphoribosylformylglycinamidine synthase, EC 6.3.5.3
   ATP + N2-Formyl-N1-(5-phospho-D-ribosyl)glycinamide + L-Glutamine + H2O → ADP + 2-(Formamido)-N1-(5-phospho-D-ribosyl)acetamidine + L-Glutamate + H+ + Phosphate  (cytosol)
   Genes: purL [WP_077380230_1]

8. Phosphoribosylaminoimidazole synthase, EC 6.3.3.1
   ATP + 2-(Formamido)-N1-(5-phospho-D-ribosyl)acetamidine → ADP + 5-amino-1-(5-phospho-D-ribosyl)imidazole + 2 H+ + Phosphate  (cytosol)
   Genes: purM [WP_077374169_1]

9. Aspartate carbamoyltransferase, EC 2.1.3.2
   L-Aspartate + Carbamoyl phosphate → N-Carbamoyl-L-aspartate + H+ + Phosphate  (cytosol)
   Genes: BFX80_RS17315 [WP_084209529_1]

10. Dihydroorotase, EC 3.5.2.3
   (S)-Dihydroorotate + H2O ⇌ N-Carbamoyl-L-aspartate + H+  (cytosol)
   Genes: BFX80_RS09265 [WP_077376398_1] or BFX80_RS17310 [WP_084209528_1]

11. CTP synthase (glutamine), EC 6.3.4.2
   ATP + L-Glutamine + H2O + UTP → ADP + CTP + L-Glutamate + 2 H+ + Phosphate  (cytosol)
   Genes: pyrG [WP_077377963_1]

12. Dihydoorotic acid dehydrogenase  irreversible, EC 1.3.99.11
   (S)-Dihydroorotate + O2 → Hydrogen peroxide + Orotate  (cytosol)
   Genes: BFX80_RS03360 [WP_084207943_1]

13. Orotate phosphoribosyltransferase, EC 2.4.2.10
   Orotidine 5'-phosphate + Diphosphate ⇌ Orotate + 5-Phospho-alpha-D-ribose 1-diphosphate  (cytosol)
   Genes: pyrE [WP_077379901_1]

14. Glutamine phosphoribosyldiphosphate amidotransferase, EC 2.4.2.14
   L-Glutamine + H2O + 5-Phospho-alpha-D-ribose 1-diphosphate → L-Glutamate + Diphosphate + 5-Phospho-beta-D-ribosylamine  (cytosol)
   Genes: purF [WP_077372413_1] or BFX80_RS10615 [WP_084208845_1]

15. Phosphoribosylglycinamide synthase, EC 6.3.4.13
   ATP + Glycine + 5-Phospho-beta-D-ribosylamine ⇌ ADP + N1-(5-Phospho-D-ribosyl)glycinamide + H+ + Phosphate  (cytosol)
   Genes: purD [WP_084209400_1]

16. IMP dehydrogenase, EC 1.1.1.205
   H2O + IMP + NAD+ → H+ + NADH + Xanthosine 5'-phosphate  (cytosol)
   Genes: guaB [WP_077379374_1] or BFX80_RS11785 [WP_084209010_1]

17. GMP synthase, EC 6.3.5.2
   ATP + Ammonium + Xanthosine 5'-phosphate → AMP + GMP + 2 H+ + Diphosphate  (cytosol)
   Genes: WP_084209464.1

18. GMP synthase, EC 6.3.5.2
   ATP + L-Glutamine + H2O + Xanthosine 5'-phosphate → AMP + L-Glutamate + GMP + 2 H+ + Diphosphate  (cytosol)
   Genes: guaA [WP_077379004_1] or WP_084209464.1

19. Orotidine-5'-phosphate decarboxylase, EC 4.1.1.23
   H+ + Orotidine 5'-phosphate → CO2 + UMP  (cytosol)
   Genes: pyrF [WP_084209187_1]

20. Phosphoribosylaminoimidazolesuccinocarboxamide synthase, EC 6.3.2.6
   5-amino-1-(5-phospho-D-ribosyl)imidazole-4-carboxylate + L-Aspartate + ATP → (S)-2-[5-Amino-1-(5-phospho-D-ribosyl)imidazole-4-carboxamido]succinate + ADP + H+ + Phosphate  (cytosol)
   Genes: purC [WP_077380164_1]

Genes: purB, BFX80_RS12180, purH, BFX80_RS17315, pyrG, BFX80_RS03360, BFX80_RS09265, BFX80_RS17310, purN, purF, BFX80_RS10615, WP_084209464.1, guaA, guaB, BFX80_RS11785, pyrF, pyrE, purD, purM, purC, purL